MapMan bin: Protein modification > phosphorylation > protein serine/threonine phosphatase superfamily > PPP Fe-Zn-dependent phosphatase families > PPKL-class phosphatase (BSU/BSL)
Species: Prasinoderma coloniale
Database: MapMan bin assignment (PLAZA 5.0)
Identifier: 18.4.25.1.7
Parent bin: Protein modification > phosphorylation > protein serine/threonine phosphatase superfamily > PPP Fe-Zn-dependent phosphatase families

Genes assigned to this bin (1):
- PRCOL_00005413
